Organism: Podarcis muralis. Proteins placed by automatic annotation (unreviewed entries).

Member: L-serine-phosphatidylethanolamine phosphatidyltransferase (EC 2.7.8.29). Genes: PTDSS2 (A0A670HQ88)
  a 1,2-diacyl-sn-glycero-3-phosphoethanolamine + L-serine = a 1,2-diacyl-sn-glycero-3-phospho-L-serine + ethanolamine [RHEA:27606]
  1-(1Z-octadecenyl)-2-(5Z,8Z,11Z,14Z- eicosatetraenoyl)-sn-glycero-3-phosphoethanolamine + L-serine = 1-(1Z-octadecenyl)-2-(5Z,8Z,11Z,14Z-eicosatetraenoyl)-sn-glycero-3-phospho-L-serine + ethanolamine [RHEA:41604]
  1-hexadecanoyl-2-(4Z,7Z,10Z,13Z,16Z,19Z-docosahexaenoyl)-sn-glycero-3-phosphoethanolamine + L-serine = 1-hexadecanoyl-2-(4Z,7Z,10Z,13Z,16Z,19Z-docosahexaenoyl)-sn-glycero-3-phosphoserine + ethanolamine [RHEA:41488]
  1-hexadecanoyl-2-(9Z-octadecenoyl)-sn-glycero-3-phosphoethanolamine + L-serine = 1-hexadecanoyl-2-(9Z-octadecenoyl)-sn-glycero-3-phospho-L-serine + ethanolamine [RHEA:41484]
  1-(1Z-octadecenyl)-2-(4Z,7Z,10Z,13Z,16Z,19Z-docosahexaenoyl)-sn-glycero-3-phosphoethanolamine + L-serine = 1-(1Z-octadecenyl)-2-(4Z,7Z,10Z,13Z,16Z,19Z-docosahexaenoyl)-sn-glycero-3-phospho-L-serine + ethanolamine [RHEA:41496]
  1-octadecanoyl-2-(9Z-octadecenoyl)-sn-glycero-3-phosphoethanolamine + L-serine = 1-octadecanoyl-2-(9Z-octadecenoyl)-sn-glycero-3-phospho-L-serine + ethanolamine [RHEA:40795]
  1-octadecanoyl-2-(4Z,7Z,10Z,13Z,16Z,19Z-docosahexaenoyl)-sn-glycero-3-phosphoethanolamine + L-serine = 1-octadecanoyl-2-(4Z,7Z,10Z,13Z,16Z,19Z-docosahexaenoyl)-sn-glycero-3-phosphoserine + ethanolamine [RHEA:41492]
  1-(1Z-octadecenyl)-2-(9Z-octadecenoyl)-sn-glycero-3-phosphoethanolamine + L-serine = 1-(1Z-octadecenyl)-2-(9Z-octadecenoyl)-sn-glycero-3-phospho-L-serine + ethanolamine [RHEA:41600]
  1-octadecanoyl-2-(5Z,8Z,11Z,14Z)-eicosatetraenoyl-sn-glycero-3-phosphoethanolamine + L-serine = 1-octadecanoyl-2-(5Z,8Z,11Z,14Z)-eicosatetraenoyl-sn-glycero-3-phosphoserine + ethanolamine [RHEA:41500]
Member: L-serine-phosphatidylethanolamine phosphatidyltransferase (EC 2.7.8.29). Genes: PTDSS1 (A0A670KBW6)
  a 1,2-diacyl-sn-glycero-3-phosphoethanolamine + L-serine = a 1,2-diacyl-sn-glycero-3-phospho-L-serine + ethanolamine [RHEA:27606]
  a 1,2-diacyl-sn-glycero-3-phosphocholine + L-serine = a 1,2-diacyl-sn-glycero-3-phospho-L-serine + choline [RHEA:45088]

Pathway: phosphatidylserine biosynthesis (phospholipid metabolism) in Podarcis muralis.
